MapMan bin: RNA > regulation of transcription > Global transcription factor group
Species: Physcomitrium patens
Database: MapMan bin assignment (MapMan 3, cosmoss V1.6)
Identifier: 27.3.52
Parent bin: RNA > regulation of transcription

Genes assigned to this bin (9):
- Pp1s12_269V6.1
- Pp1s353_39V6.1
- Pp1s374_49V6.1
- Pp1s3_241V6.1
- Pp1s23_197V6.1
- Pp1s144_35V6.1
- Pp1s13_29V6.1
- Pp1s50_181V6.1
- Pp1s23_254V6.1
